DTDP-L-rhamnose biosynthesis in Paracoccus chinensis

Class: Carbohydrate biosynthesis. Proteins placed by automatic annotation (unreviewed entries).

Member: dTDP-4-dehydrorhamnose 3,5-epimerase (EC 5.1.3.13). Genes: SAMN04487971_10128 (A0A1G9BYR2)
  dTDP-4-dehydro-6-deoxy-alpha-D-glucose = dTDP-4-dehydro-beta-L-rhamnose [RHEA:16969]
Member: dTDP-4-dehydrorhamnose reductase (EC 1.1.1.133). Genes: SAMN04487971_10125 (A0A1G9BYI9), SAMN04487971_103200 (A0A1G9F0V0)
  dTDP-beta-L-rhamnose + NADP(+) = dTDP-4-dehydro-beta-L-rhamnose + NADPH + H(+) [RHEA:21796]
